(R)-pantothenate biosynthesis in Sedimentibacter saalensis

Class: Cofactor biosynthesis. Proteins placed by automatic annotation (unreviewed entries).

Sub-pathway: (R)-pantoate from 3-methyl-2-oxobutanoate
Step 1 of 2: 3-methyl-2-oxobutanoate hydroxymethyltransferase (EC 2.1.2.11). Genes: panB (LY60_03167, A0A562J4B5)
  (6R)-5,10-methylene-5,6,7,8-tetrahydrofolate + 3-methyl-2-oxobutanoate + H2O = 2-dehydropantoate + (6S)-5,6,7,8-tetrahydrofolate [RHEA:11824]
Step 2 of 2: 2-dehydropantoate 2-reductase (EC 1.1.1.169). Genes: LY60_03664 (A0A562IZT2), LY60_02881 (A0A562J5E8)
  (R)-pantoate + NADP(+) = 2-dehydropantoate + NADPH + H(+) [RHEA:16233]
